Organism: Chryseomicrobium excrementi. Proteins placed by automatic annotation (unreviewed entries).

Sub-pathway: glutaryl-CoA from L-lysine
Step 6 of 6: dihydrolipoyllysine-residue succinyltransferase (EC 2.3.1.61). Genes: CQS04_02040 (A0A2M9F2I7)
  N(6)-[(R)-dihydrolipoyl]-L-lysyl-[protein] + succinyl-CoA = N(6)-[(R)-S(8)-succinyldihydrolipoyl]-L-lysyl-[protein] + CoA [RHEA:15213]

Pathway: L-lysine degradation via saccharopine pathway (amino-acid degradation) in Chryseomicrobium excrementi.
